AGORA2 Paeniclostridium sordellii JGS444: Vitamin B2 metabolism
Organism: Paeniclostridium sordellii JGS444
9 reactions and 8 genes.
Reactions are grouped by the subsystem they have in other AGORA2 strains.

1. 3,4-Dihydroxy-2-butanone-4-phosphate synthase, EC 4.1.99.12
   D-ribulose 5-phosphate(2-) → 3,4-dihydroxy-2-butanone 4-phosphate + Formate + proton  (cytoplasm)
   Genes: Paeniclostridium_sordellii_JGS444__.RAST.CDS.1762 and Paeniclostridium_sordellii_JGS444__.RAST.CDS.1762

2. riboflavin synthase, EC 2.5.1.9
   4-(1-D-Ribitylamino)-5-aminouracil + 3,4-dihydroxy-2-butanone 4-phosphate → 6,7-Dimethyl-8-(1-D-ribityl)lumazine + 2 Water + hydrogenphosphate  (cytoplasm)
   Genes: Paeniclostridium_sordellii_JGS444__.RAST.CDS.1761

3. riboflavin synthase, EC 2.5.1.9
   2 6,7-Dimethyl-8-(1-D-ribityl)lumazine → 4-(1-D-Ribitylamino)-5-aminouracil + Riboflavin  (cytoplasm)
   Genes: Paeniclostridium_sordellii_JGS444__.RAST.CDS.1763

4. Riboflavin Kinase, EC 2.7.1.26
   ATP + Riboflavin → ADP + FMN + proton  (cytoplasm)
   Genes: Paeniclostridium_sordellii_JGS444__.RAST.CDS.383 and Paeniclostridium_sordellii_JGS444__.RAST.CDS.383

5. FMN Adenylyltransferase, EC 2.7.7.2
   ATP + FMN + proton → Flavin adenine dinucleotide oxidized + Diphosphate  (cytoplasm)
   Genes: Paeniclostridium_sordellii_JGS444__.RAST.CDS.383 and Paeniclostridium_sordellii_JGS444__.RAST.CDS.383

6. GTP cyclohydrolase II, EC 3.5.4.25
   GTP + 3 Water → 2,5-Diamino-6-hydroxy-4-(5-phosphoribosylamino)-pyrimidine + Formate + 2 proton + Diphosphate  (cytoplasm)
   Genes: Paeniclostridium_sordellii_JGS444__.RAST.CDS.1762

7. diaminohydroxyphosphoribosylaminopyrimidine deaminase, EC 3.5.4.26
   2,5-Diamino-6-hydroxy-4-(5-phosphoribosylamino)-pyrimidine + Water + proton → 5-Amino-6-(5-phosphoribosylamino)uracil + Ammonium  (cytoplasm)
   Genes: Paeniclostridium_sordellii_JGS444__.RAST.CDS.1764 and Paeniclostridium_sordellii_JGS444__.RAST.CDS.1764

8. 5-amino-6-(5-phosphoribosylamino)uracil reductase, EC 1.1.1.193
   5-Amino-6-(5-phosphoribosylamino)uracil + proton + Nicotinamide adenine dinucleotide phosphate - reduced → 5-Amino-6-(5-phosphoribitylamino)uracil + Nicotinamide adenine dinucleotide phosphate  (cytoplasm)
   Genes: Paeniclostridium_sordellii_JGS444__.RAST.CDS.1764

9. GTP diphosphokinase, EC 2.7.6.5
   ATP + GTP → AMP + Guanosine 3-diphosphate 5-triphosphate + proton  (cytoplasm)
   Genes: Paeniclostridium_sordellii_JGS444__.RAST.CDS.2862 or Paeniclostridium_sordellii_JGS444__.RAST.CDS.3000 or Paeniclostridium_sordellii_JGS444__.RAST.CDS.1956